Carbohydrate-active enzymes of one genome, by CAZy family (locus or protein name [GenBank protein]).
Glycoside Hydrolases (GH) in 41 proteins; GlycosylTransferases (GT) in 37 proteins; Polysaccharide Lyases (PL) in 2 proteins; Carbohydrate Esterases (CE) in 3 proteins; Carbohydrate-Binding Modules (CBM) in 18 proteins

GH1 (6): SAMEA2434444_00278 (Gmud_1) [VFH59938.1]; SAMEA2434444_01100 (Lacg_2) [VFH65359.1]; SAMEA2434444_00696 (BglA) (fragment) [VFH62649.1]; SAMEA2434444_00459 (Lacg_1) [VFH60994.1]; SAMEA2434444_01860 (Gmud_2) (fragment) [VFH69110.1]; SAMEA2434444_00543 (BglH) [VFH61561.1]
GH2+CBM71+CBM71 (1): SAMEA2434444_00600 (LacZ) [VFH62010.1]
GH13 (4): SAMEA2434444_00350 (DexB) [VFH60350.1]; SAMEA2434444_01725 (TreC) [VFH68748.1]; SAMEA2434444_01737 (GtfA) [VFH68784.1]; SAMEA2434444_01242 (AmyS) [VFH66325.1]
GH20 (1): SAMEA2434444_02008 [VFH69523.1]
GH20+GH20 (1): SAMEA2434444_00089 (Strh_1) [VFH58776.1]
GH23 (1): SAMEA2434444_00971 [VFH64495.1]
GH25 (2): SAMEA2434444_00932 [VFH64238.1]; SAMEA2434444_01421 (LytC) [VFH67522.1]
GH29 (1): SAMEA2434444_02013 [VFH69538.1]
GH31 (1): SAMEA2434444_00322 (YicI) [VFH60192.1]
GH32 (2): SAMEA2434444_01561 (ScrB) [VFH68222.1]; SAMEA2434444_01633 (SacA) [VFH68484.1]
GH35 (1): SAMEA2434444_00091 (BgaC) [VFH58788.1]
GH36 (1): SAMEA2434444_01741 (AgaN) [VFH68797.1]
GH38 (1): SAMEA2434444_02010 (MngB) [VFH69529.1]
GH73 (1): SAMEA2434444_00912 (Lytb_3) [VFH64092.1]
GH77 (1): SAMEA2434444_01970 (MalM) [VFH69411.1]
GH85+CBM32 (1): SAMEA2434444_00478 (Strh_2) [VFH61098.1]
GH88 (1): SAMEA2434444_00331 (UgL) [VFH60243.1]
GH92 (1): SAMEA2434444_02012 [VFH69535.1]
GH95 (2): SAMEA2434444_02025 [VFH69576.1]; SAMEA2434444_01493 [VFH67888.1]
GH98+CBM47+CBM47+CBM47 (1): SAMEA2434444_02024 [VFH69573.1]
GH101+CBM32 (1): SAMEA2434444_00373 [VFH60487.1]
GH125 (1): SAMEA2434444_02011 [VFH69532.1]
GH185 (1): SAMEA2434444_00457 [VFH60982.1]
GT2 (11): SAMEA2434444_00105 (Hyad_1) (fragment) [VFH58875.1]; SAMEA2434444_01603 (Hyad_4) [VFH68399.1]; SAMEA2434444_01606 (Hyad_5) [VFH68408.1]; SAMEA2434444_01600 (Hyad_3) [VFH68390.1]; SAMEA2434444_00107 (fragment) [VFH58890.1]; SAMEA2434444_00360 [VFH60408.1]; SAMEA2434444_00106 (fragment) [VFH58881.1]; SAMEA2434444_01226 (Hyad_2) [VFH66210.1]; SAMEA2434444_00123 (PgaC) [VFH58983.1]; SAMEA2434444_00166 (KfoC) [VFH59250.1]; SAMEA2434444_01450 (GtrB) [VFH67679.1]
GT2+GT8 (1): SAMEA2434444_01608 (Gspa_4) [VFH68414.1]
GT4 (7): SAMEA2434444_01594 (TagE) [VFH68371.1]; SAMEA2434444_00165 (MshA) [VFH59244.1]; SAMEA2434444_01017 (CpoA) [VFH64807.1]; SAMEA2434444_01227 (CotsA) [VFH66214.1]; SAMEA2434444_00357 (WchF) [VFH60390.1]; SAMEA2434444_00358 [VFH60398.1]; SAMEA2434444_01018 (MgtA) [VFH64816.1]
GT5 (1): SAMEA2434444_01064 (GlgA) [VFH65116.1]
GT8 (4): SAMEA2434444_01602 (Gspa_2) [VFH68396.1]; SAMEA2434444_01607 (fragment) [VFH68411.1]; SAMEA2434444_01601 (Gspa_1) [VFH68393.1]; SAMEA2434444_01593 [VFH68367.1]
GT8+GT101 (1): SAMEA2434444_01604 (Gspa_3) [VFH68402.1]
GT28 (1): SAMEA2434444_00658 (MurG) [VFH62408.1]
GT35 (1): SAMEA2434444_01969 (Glgp-2) [VFH69408.1]
GT51 (3): SAMEA2434444_01962 (Pbp1B) [VFH69387.1]; SAMEA2434444_01851 (Pbp2A) [VFH69082.1]; SAMEA2434444_00374 (Pbp1A) [VFH60493.1]
GT113 (1): SAMEA2434444_01605 [VFH68405.1]
GT119 (2): SAMEA2434444_01008 (FtsW) [VFH64754.1]; SAMEA2434444_00761 (RodA) [VFH63094.1]
GT121 (1): SAMEA2434444_01736 [VFH68781.1]
GTnc (1): SAMEA2434444_00855 (fragment) [VFH63711.1]
PL12 (1): SAMEA2434444_00336 [VFH60273.1]
CE4 (1): SAMEA2434444_01333 (PgdA) [VFH66932.1]
CE7 (1): SAMEA2434444_01534 (CaH) [VFH68086.1]
CE9 (1): SAMEA2434444_01893 (NagA) [VFH69210.1]
CBM16+GH16 (1): SAMEA2434444_01650 (GlcA) [VFH68534.1]
CBM34+GH13 (1): SAMEA2434444_00990 (NplT) [VFH64635.1]
CBM40+GH33 (1): neuraminidase (Nana_2) [VFH68071.1]
CBM40+GH33+GH33 (1): SAMEA2434444_01523 (NanB) [VFH68031.1]
CBM41+CBM41+CBM48+GH13 (1): SAMEA2434444_00281 (Pula_1) [VFH59956.1]
CBM41+CBM48+GH13 (1): SAMEA2434444_01059 (Pula_2) [VFH65080.1]
CBM47 (2): SAMEA2434444_00779 (Ply_1) (fragment) [VFH63213.1]; SAMEA2434444_00778 (fragment) [VFH63206.1]
CBM48+GH13 (1): SAMEA2434444_01061 (GlgB) [VFH65094.1]
CBM50 (2): SAMEA2434444_01902 [VFH69238.1]; SAMEA2434444_00129 (XlyA) [VFH59021.1]
CBM70+PL8 (1): SAMEA2434444_00324 [VFH60204.1]

Together, these records describe Streptococcus pneumoniae 2245STDY5775485.